Organism: Paraburkholderia sprentiae WSM5005. Proteins placed by automatic annotation (unreviewed entries).

Member: 5-amino-6-(D-ribitylamino)uracil--L-tyrosine 4-hydroxyphenyl transferase (EC 2.5.1.147); 7,8-didemethyl-8-hydroxy-5-deazariboflavin synthase (EC 4.3.1.32). Genes: cofH (BJG93_33610, A0A1I9YWF6)
  5-amino-6-(D-ribitylamino)uracil + L-tyrosine + S-adenosyl-L-methionine = 5-amino-5-(4-hydroxybenzyl)-6-(D-ribitylimino)-5,6-dihydrouracil + 2-iminoacetate + 5'-deoxyadenosine + L-methionine + H(+) [RHEA:55200]
  5-amino-5-(4-hydroxybenzyl)-6-(D-ribitylimino)-5,6-dihydrouracil + S-adenosyl-L-methionine = 7,8-didemethyl-8-hydroxy-5-deazariboflavin + 5'-deoxyadenosine + L-methionine + NH4(+) + H(+) [RHEA:55204]

Pathway: coenzyme F0 biosynthesis (cofactor biosynthesis) in Paraburkholderia sprentiae WSM5005.
